NAD biosynthesis in Candidatus Methanomassiliicoccus intestinalis Issoire-Mx1

Genome GCF_000404225.1 (Thermoplasmatota); 6 of 9 orthologous groups present.

- NadA, Quinolinate synthase (COG0379; EC 2.5.1.72): H729_RS05810 (WP_020449075.1, 300 aa)
- NadC, Nicotinate-nucleotide pyrophosphorylase (COG0157; EC 2.4.2.19): H729_RS08485 (WP_020449596.1, 266 aa)
- PncB, Nicotinate phosphoribosyltransferase (COG1488; EC 6.3.4.21): H729_RS03880 (WP_020448696.1, 396 aa)
- NadE, NAD+ synthase (COG0171; EC 6.3.1.5): H729_RS07085 (WP_020449325.1, 263 aa)
- NadR, Nicotinamide mononucleotide adenylyltransferase (COG1056; EC 2.7.7.1): H729_RS07285 (WP_020449364.1, 169 aa)
- PncC, Nicotinamide mononucleotide deamidase (COG1546; EC 3.5.1.42): H729_RS07280 (WP_020449363.1, 155 aa)
Not found in this genome: NadB (COG0029), NadD (COG1057), NadR3 (COG3172)
